Pathway: Atrazine degradation - Streptomyces albus
KEGG pathway sals00791
Organism: Streptomyces albus (Prokaryotes > Bacteria > Actinomycetota > Streptomyces)
The steps and any description are KEGG's general ones. This genome's genes are matched to them by orthology.
Class: Metabolism > Xenobiotics biodegradation and metabolism

[Reactions]
Urea => Urea-1-carboxylate. ATP + Urea + HCO3- <=> ADP + Orthophosphate + Urea-1-carboxylate (R00774, EC 6.3.4.6). Catalysed by urea/guanidine carboxylase: SLNWT_1828.
Urea-1-carboxylate => CO2. Urea-1-carboxylate + H2O <=> 2 CO2 + 2 Ammonia (R00005, EC 3.5.1.54). Catalysed by allophanate hydrolase: SLNWT_1829.
ATP + Guanidine + HCO3- <=> ADP + Orthophosphate + Carboxyguanidine (R13626, EC 6.3.4.26). Catalysed by urea/guanidine carboxylase: SLNWT_1828.
